# Cysteine and methionine metabolism - Kwoniella mangroviensis
KEGG pathway kmg00270
Organism: Kwoniella mangroviensis (Eukaryotes > Fungi > Basidiomycetes > Tremellomycetes)
Genes are placed on KEGG's reference pathway by orthology. The organism may not use every step.
Class: Metabolism > Amino acid metabolism

Cysteine and methionine are sulfur-containing amino acids. Cysteine is synthesized from serine through different pathways in different organism groups. In bacteria and plants, cysteine is converted from serine (via acetylserine) by transfer of hydrogen sulfide. In animals, methionine-derived homocysteine is used as sulfur source and its condensation product with serine (cystathionine) is converted to cysteine. Cysteine is metabolized to pyruvate in multiple routes. Methionine is an essential amino acid, which animals cannot synthesize. In bacteria and plants, methionine is synthesized from aspartate. S-Adenosylmethionine (SAM), synthesized from methionine and ATP, is a methyl group donor in many important transfer reactions including DNA methylation for regulation of gene expression. SAM may also be used to regenerate methionine in the methionine salvage pathway.

Cysteine biosynthesis, homocysteine + serine => cysteine (module M00338, complete in this genome):
1. L-Serine + L-Homocysteine => L-Cystathionine. L-Serine + L-Homocysteine <=> L-Cystathionine + H2O (R01290, EC 4.2.1.22). Catalysed by cystathionine beta-synthase: I203_100642 (30166636).
2. L-Cystathionine <=> L-Cysteine. L-Cystathionine + H2O <=> L-Cysteine + Ammonia + 2-Oxobutanoate (R01001, EC 4.4.1.1). Catalysed by cystathionine gamma-lyase: I203_101783 (30167164).

Methionine salvage pathway (module M00034, partly present):
1. L-Methionine => S-Adenosyl-L-methionine. Orthophosphate + Diphosphate + S-Adenosyl-L-methionine <=> ATP + L-Methionine + H2O (R00177, EC 2.5.1.6). Catalysed by S-adenosylmethionine synthetase: I203_105588 (30161214), I203_108111 (30164818).
2. S-Adenosyl-L-methionine => S-Adenosylmethioninamine. S-Adenosyl-L-methionine + H+ <=> S-Adenosylmethioninamine + CO2 (R00178, EC 4.1.1.50). Catalysed by S-adenosylmethionine decarboxylase: I203_104368 (30160498).
3. S-Adenosylmethioninamine => 5'-Methylthioadenosine. S-Adenosylmethioninamine + Putrescine <=> 5'-Methylthioadenosine + Spermidine (R01920, EC 2.5.1.16). Catalysed by spermidine synthase / saccharopine dehydrogenase (NADP+, L-glutamate-forming): I203_104953 (30159916).
4. 5'-Methylthioadenosine => 5-Methylthio-D-ribose. Reaction R01401. No gene is listed for this step.
5. 5-Methylthio-D-ribose => S-Methyl-5-thio-D-ribose 1-phosphate. Reaction R04143. No gene is listed for this step.
- Alternative to steps 4-5: 5'-Methylthioadenosine => S-Methyl-5-thio-D-ribose 1-phosphate. 5'-Methylthioadenosine + Orthophosphate <=> Adenine + S-Methyl-5-thio-D-ribose 1-phosphate (R01402, EC 2.4.2.28). Catalysed by 5'-methylthioadenosine phosphorylase: I203_104144 (30160722).
6. S-Methyl-5-thio-D-ribose 1-phosphate <=> S-Methyl-5-thio-D-ribulose 1-phosphate (R04420, EC 5.3.1.23). Catalysed by methylthioribose-1-phosphate isomerase: I203_103588 (30164127).
7. S-Methyl-5-thio-D-ribulose 1-phosphate => 2,3-Diketo-5-methylthiopentyl-1-phosphate. S-Methyl-5-thio-D-ribulose 1-phosphate <=> 2,3-Diketo-5-methylthiopentyl-1-phosphate + H2O (R07392, EC 4.2.1.109). Catalysed by methylthioribulose-1-phosphate dehydratase: I203_101185 (30162632).
8. 2,3-Diketo-5-methylthiopentyl-1-phosphate => 2-Hydroxy-3-keto-5-methylthiopentenyl-1-phosphate. Reaction R07393. No gene is listed for this step.
9. 2-Hydroxy-3-keto-5-methylthiopentenyl-1-phosphate => 1,2-Dihydroxy-5-(methylthio)pent-1-en-3-one. Reaction R07394. No gene is listed for this step.
10. 1,2-Dihydroxy-5-(methylthio)pent-1-en-3-one => 4-Methylthio-2-oxobutanoic acid. 1,2-Dihydroxy-5-(methylthio)pent-1-en-3-one + Oxygen <=> 4-Methylthio-2-oxobutanoic acid + Formate (R07364, EC 1.13.11.54). Catalysed by 1,2-dihydroxy-3-keto-5-methylthiopentene dioxygenase: I203_105808 (30161433).
11. 4-Methylthio-2-oxobutanoic acid => L-Methionine. 4-Methylthio-2-oxobutanoic acid + L-Glutamate <=> L-Methionine + 2-Oxoglutarate (R07396, EC 2.6.1.5). Catalysed by tyrosine aminotransferase: I203_105390 (30161020).

Methionine biosynthesis, aspartate => homoserine => methionine (module M00017, partly present):
1. L-Aspartate => 4-Phospho-L-aspartate. ATP + L-Aspartate <=> ADP + 4-Phospho-L-aspartate (R00480, EC 2.7.2.4). Catalysed by aspartate kinase: I203_103340 (30165859).
2. 4-Phospho-L-aspartate => L-Aspartate 4-semialdehyde. L-Aspartate 4-semialdehyde + Orthophosphate + NADP+ <=> 4-Phospho-L-aspartate + NADPH + H+ (R02291, EC 1.2.1.11). Catalysed by aspartate-semialdehyde dehydrogenase: I203_104222 (30160645).
3. L-Aspartate 4-semialdehyde <=> L-Homoserine. L-Homoserine + NAD+ <=> L-Aspartate 4-semialdehyde + NADH + H+ (R01773, EC 1.1.1.3). Catalysed by homoserine dehydrogenase: I203_107024 (30161584). Alternatively: L-Homoserine + NADP+ <=> L-Aspartate 4-semialdehyde + NADPH + H+ (R01775, EC 1.1.1.3). Catalysed by homoserine dehydrogenase: I203_107024.
4. L-Homoserine <=> O-Succinyl-L-homoserine. Succinyl-CoA + L-Homoserine <=> CoA + O-Succinyl-L-homoserine (R01777, EC 2.3.1.46). Catalysed by homoserine O-acetyltransferase/O-succinyltransferase: I203_103724 (30163994).
5. O-Succinyl-L-homoserine => L-Cystathionine. O-Succinyl-L-homoserine + L-Cysteine <=> L-Cystathionine + Succinate (R03260, EC 2.5.1.48). Catalysed by cystathionine gamma-synthase: I203_101245 (30162694).
6. From the product of step 3: L-Homoserine => O-Phospho-L-homoserine. ATP + L-Homoserine <=> ADP + O-Phospho-L-homoserine (R01771, EC 2.7.1.39). Catalysed by homoserine kinase: I203_101914 (30162924).
7. O-Phospho-L-homoserine => L-Cystathionine. Reaction R13363. No gene is listed for this step.
8. L-Cystathionine => L-Homocysteine. Reaction R01286. No gene is listed for this step.
9. L-Homocysteine => L-Methionine. 5-Methyltetrahydropteroyltri-L-glutamate + L-Homocysteine <=> Tetrahydropteroyltri-L-glutamate + L-Methionine (R04405, EC 2.1.1.14). Catalysed by 5-methyltetrahydropteroyltriglutamate--homocysteine methyltransferase: I203_105919 (30161540).

Further reactions:
- S-Adenosyl-L-homocysteine => L-Homocysteine. S-Adenosyl-L-homocysteine + H2O <=> Adenosine + L-Homocysteine (R00192, EC 3.13.2.1). Catalysed by adenosylhomocysteinase: I203_107375 (30161938).
- S-Adenosyl-L-methionine => 1-Aminocyclopropane-1-carboxylate. S-Adenosyl-L-methionine <=> 1-Aminocyclopropane-1-carboxylate + 5'-Methylthioadenosine (R00179, EC 4.4.1.14). Catalysed by 1-aminocyclopropane-1-carboxylate synthase: I203_105963 (30164253).
- O-Acetyl-L-serine + Hydrogen sulfide => L-Cysteine. O-Acetyl-L-serine + Hydrogen sulfide <=> L-Cysteine + Acetate (R00897, EC 2.5.1.47). Catalysed by cysteine synthase: I203_101207 (30162655), I203_102567 (30163365).
- 1,2-Dihydroxy-5-(methylthio)pent-1-en-3-one => 3-(Methylthio)propanoate. 1,2-Dihydroxy-5-(methylthio)pent-1-en-3-one + Oxygen <=> 3-(Methylthio)propanoate + Formate + CO (R07363, EC 1.13.11.53). Catalysed by 1,2-dihydroxy-3-keto-5-methylthiopentene dioxygenase: I203_105808.
- L-Homocysteine => L-Methionine. S-Methyl-L-methionine + L-Homocysteine <=> 2 L-Methionine (R11063, EC 2.1.1.10). Catalysed by homocysteine S-methyltransferase: I203_107056 (30161616).
- L-Homoserine => O-Acetyl-L-homoserine. Acetyl-CoA + L-Homoserine <=> CoA + O-Acetyl-L-homoserine (R01776, EC 2.3.1.31). Catalysed by homoserine O-acetyltransferase/O-succinyltransferase: I203_103724.
- O-Acetyl-L-homoserine => L-Homocysteine. O-Acetyl-L-homoserine + Thiosulfate + Thioredoxin + H+ <=> L-Homocysteine + Sulfite + Thioredoxin disulfide + Acetate (R02026). Catalysed by cystathionine gamma-synthase: I203_101245.
- O-Acetyl-L-homoserine => L-Cystathionine. O-Acetyl-L-homoserine + L-Cysteine <=> L-Cystathionine + Acetate (R03217, EC 2.5.1.48). Catalysed by cystathionine gamma-synthase: I203_101245.
- O-Succinyl-L-homoserine => 2-Oxobutanoate. O-Succinyl-L-homoserine + H2O <=> 2-Oxobutanoate + Succinate + Ammonia (R00999, EC 2.5.1.48). Catalysed by cystathionine gamma-synthase: I203_101245.
- 2-Oxobutanoate <=> (S)-2-Aminobutanoate. (S)-2-Aminobutanoate + 2-Oxoglutarate <=> 2-Oxobutanoate + L-Glutamate (R10991, EC 2.6.1.42). Catalysed by branched-chain amino acid aminotransferase: I203_105403 (30161032), I203_101707 (30167086).
- (S)-2-Aminobutanoate => gamma-L-Glutamyl-L-2-aminobutyrate. ATP + L-Glutamate + (S)-2-Aminobutanoate <=> ADP + Orthophosphate + gamma-L-Glutamyl-L-2-aminobutyrate (R10993, EC 6.3.2.2). Catalysed by glutamate---cysteine ligase catalytic subunit: I203_101721 (30167099).
- gamma-L-Glutamyl-L-2-aminobutyrate => Ophthalmate. ATP + gamma-L-Glutamyl-L-2-aminobutyrate + Glycine <=> ADP + Orthophosphate + Ophthalmate (R10994, EC 6.3.2.3). Catalysed by glutathione synthase: I203_107442 (30162008).
- O-Succinyl-L-homoserine => L-Homocysteine. O-Succinyl-L-homoserine + Hydrogen sulfide <=> L-Homocysteine + Succinate (R01288, EC 2.5.1.48). Catalysed by cystathionine gamma-synthase: I203_101245.
- L-Cysteine <=> Pyruvate. L-Cysteine + H2O <=> Hydrogen sulfide + Pyruvate + Ammonia (R00782, EC 4.4.1.1). Catalysed by cystathionine gamma-lyase: I203_101783.
- 3-Sulfino-L-alanine => 3-Sulfinylpyruvate. 3-Sulfino-L-alanine + 2-Oxoglutarate <=> 3-Sulfinylpyruvate + L-Glutamate (R02619, EC 2.6.1.1). Catalysed by aspartate aminotransferase, mitochondrial: I203_100210 (30165731), I203_100206 (30165735).
- Mercaptopyruvate => Pyruvate. Mercaptopyruvate + Thioredoxin <=> Hydrogen sulfide + Pyruvate + Thioredoxin disulfide (R03105, EC 2.8.1.2). Catalysed by thiosulfate/3-mercaptopyruvate sulfurtransferase: I203_105266 (30160898), I203_102086 (30163094).
- L-Cysteine <=> Mercaptopyruvate. L-Cysteine + 2-Oxoglutarate <=> Mercaptopyruvate + Glutamate (R00896, EC 2.6.1.1). Catalysed by aspartate aminotransferase, mitochondrial: I203_100210, I203_100206.
- L-Cysteate <=> 3-Sulfopyruvate. L-Cysteate + 2-Oxoglutarate <=> 3-Sulfopyruvate + L-Glutamate (R02433, EC 2.6.1.1). Catalysed by aspartate aminotransferase, mitochondrial: I203_100210, I203_100206.
- L-Cystine => Thiocysteine. L-Cystine + H2O <=> Pyruvate + Ammonia + Thiocysteine (R02408, EC 4.4.1.1). Catalysed by cystathionine gamma-lyase: I203_101783.
- L-Serine => Dehydroalanine. L-Serine <=> Dehydroalanine + H2O (R00590, EC 4.3.1.17). Catalysed by L-serine/L-threonine ammonia-lyase: I203_103649 (30164069), I203_103595 (30164121).
- O-Phospho-L-serine <=> 3-Phosphonooxypyruvate. O-Phospho-L-serine + 2-Oxoglutarate <=> 3-Phosphonooxypyruvate + L-Glutamate (R04173, EC 2.6.1.52). Catalysed by phosphoserine aminotransferase: I203_101439 (30165307).
- 3-Phosphonooxypyruvate <=> 3-Phospho-D-glycerate. 3-Phospho-D-glycerate + NAD+ <=> 3-Phosphonooxypyruvate + NADH + H+ (R01513, EC 1.1.1.95). Catalysed by D-3-phosphoglycerate dehydrogenase / 2-oxoglutarate reductase: I203_100679 (30166599).
- O-Phospho-L-serine => L-Cysteine. O-Phospho-L-serine + Hydrogen sulfide <=> L-Cysteine + Orthophosphate (R07274, EC 2.5.1.47). Catalysed by cysteine synthase: I203_101207, I203_102567.
- 1-Aminocyclopropane-1-carboxylate => 2-Oxobutanoate. 1-Aminocyclopropane-1-carboxylate + H2O <=> 2-Oxobutanoate + Ammonia (R00997, EC 3.5.99.7). Catalysed by 1-aminocyclopropane-1-carboxylate deaminase: I203_107837 (30167958).
- L-Methionine S-oxide => L-Methionine. L-Methionine + Thioredoxin disulfide + H2O <=> L-Methionine S-oxide + Thioredoxin (R02025, EC 1.8.4.14). Catalysed by L-methionine (R)-S-oxide reductase: I203_101759 (30167139).
- (2R)-3-Sulfolactate <=> 3-Sulfopyruvate. (2R)-3-Sulfolactate + NAD+ <=> 3-Sulfopyruvate + NADH + H+ (R07136, EC 1.1.1.37). Catalysed by malate dehydrogenase: I203_102864 (30163651), I203_102479 (30166409).

Other genes on the map:
- I203_108254 (30164958): aromatic amino acid aminotransferase I / 2-aminoadipate transaminase [K00838; EC 2.6.1.57, 2.6.1.39, 2.6.1.27, 2.6.1.5]
- I203_103244 (30165767): aromatic amino acid aminotransferase I / 2-aminoadipate transaminase [K00838; EC 2.6.1.57, 2.6.1.39, 2.6.1.27, 2.6.1.5]
- I203_100709 (30166570): aromatic amino acid aminotransferase I / 2-aminoadipate transaminase [K00838; EC 2.6.1.57, 2.6.1.39, 2.6.1.27, 2.6.1.5]

Modules complete in this genome:
- Cysteine biosynthesis, homocysteine + serine => cysteine (M00338)
